Dmpk
Organism: Rattus norvegicus (translated from human by orthology)
Modification: phosphorylation
Evidence: text mining, prediction, high-throughput screens or automatic expansion of pathway diagrams; not curated as such by hand; the effect may be indirect

Proteins and sites reported downstream:
1. NP+446213: Ser336 [PhosphoNetworks]